Carbohydrate-active enzymes of one genome, by CAZy family (locus or protein name [GenBank protein]).
Glycoside Hydrolases (GH) in 28 proteins; GlycosylTransferases (GT) in 50 proteins; Carbohydrate Esterases (CE) in 4 proteins; Carbohydrate-Binding Modules (CBM) in 4 proteins

GH3 (1): JHW45_13735 [WCR10116.1]
GH13 (4): JHW45_17665 (TreS) [WCR10832.1]; JHW45_02775 [WCR11344.1]; JHW45_17675 (TreY) [WCR10834.1]; JHW45_17710 [WCR10840.1]
GH15 (1): JHW45_01040 [WCR11033.1]
GH16 (1): JHW45_17590 [WCR10818.1]
GH23 (4): JHW45_02960 [WCR11380.1]; JHW45_05470 [WCR11815.1]; JHW45_07290 [WCR12520.1]; JHW45_16170 [WCR12659.1]
GH24 (1): JHW45_06375 [WCR11977.1]
GH25 (1): JHW45_04875 [WCR11711.1]
GH77 (1): JHW45_17685 (MalQ) [WCR10835.1]
GH103 (1): JHW45_02135 [WCR12425.1]
GH108 (1): JHW45_08760 [WCR12378.1]
GH186 (1): JHW45_12880 [WCR09958.1]
GHnc (6): JHW45_11560 [WCR09729.1]; JHW45_11175 [WCR09662.1]; JHW45_09705 [WCR09402.1]; JHW45_00635 [WCR10969.1]; JHW45_06350 [WCR11972.1]; JHW45_12285 [WCR09851.1]
GT2 (17): JHW45_16870 [WCR10685.1]; JHW45_04960 [WCR11727.1]; JHW45_16845 [WCR10680.1]; JHW45_05195 [WCR11768.1]; JHW45_17080 [WCR10723.1]; JHW45_16965 [WCR10702.1]; JHW45_16950 [WCR10699.1]; JHW45_16840 [WCR10679.1]; JHW45_17075 [WCR10722.1]; JHW45_12885 (MdoH) [WCR09959.1]; JHW45_02635 [WCR11319.1]; JHW45_16955 [WCR10700.1]; JHW45_14295 [WCR10225.1]; JHW45_08365 [WCR12308.1]; JHW45_08340 [WCR12303.1]; JHW45_08320 [WCR12543.1]; JHW45_17780 [WCR12691.1]
GT4 (10): JHW45_17715 [WCR10841.1]; JHW45_17040 [WCR10716.1]; JHW45_02290 [WCR11255.1]; JHW45_17630 [WCR10826.1]; JHW45_16850 [WCR10681.1]; JHW45_05190 [WCR11767.1]; JHW45_17185 [WCR10740.1]; JHW45_17800 [WCR12689.1]; JHW45_08595 [WCR12349.1]; JHW45_08315 [WCR12300.1]
GT5 (1): JHW45_17680 (GlgA) [WCR12686.1]
GT8 (2): JHW45_14435 [WCR10252.1]; JHW45_04860 [WCR11708.1]
GT14 (2): JHW45_13900 [WCR10147.1]; JHW45_01635 [WCR11137.1]
GT19 (1): JHW45_07550 (LpxB) [WCR12174.1]
GT20 (1): JHW45_02385 [WCR11273.1]
GT25 (1): JHW45_14440 [WCR10253.1]
GT26 (1): JHW45_08360 [WCR12307.1]
GT28 (1): JHW45_05165 [WCR11762.1]
GT30 (2): JHW45_15485 [WCR10440.1]; JHW45_12860 [WCR09954.1]
GT51 (3): JHW45_03235 [WCR11428.1]; JHW45_09890 [WCR09438.1]; JHW45_16685 (MtgA) [WCR10653.1]
GT73 (1): JHW45_14425 [WCR10250.1]
GT84+GH189+GH94 (1): JHW45_17090 [WCR10724.1]
GT107+GT107 (1): JHW45_05895 [WCR11894.1]
GT107+GT2 (1): JHW45_01485 [WCR11110.1]
GT119 (2): JHW45_13590 (RodA) [WCR10089.1]; JHW45_05160 (FtsW) [WCR11761.1]
GTnc (1): JHW45_17085 [WCR12678.1]
CE2 (1): JHW45_10295 [WCR09513.1]
CE4 (1): JHW45_12735 (PuuE) [WCR09932.1]
CE9 (1): JHW45_16820 (NagA) [WCR12674.1]
CE11 (1): JHW45_05230 [WCR11774.1]
CBM48+GH13 (3): JHW45_17690 (TreZ) [WCR10836.1]; JHW45_17695 (GlgX) [WCR10837.1]; JHW45_17700 (GlgB) [WCR10838.1]
CBM50+CBM50 (1): JHW45_12830 [WCR09949.1]

Name of this entry: Paracoccus stylophorae LMG25392.